# Caprolactam degradation - Limnobacter thiooxidans
KEGG pathway lto00930
Organism: Limnobacter thiooxidans (Prokaryotes > Bacteria > Betaproteobacteria > Limnobacter)
Genes are placed on KEGG's reference pathway by orthology. The organism may not use every step.
Class: Metabolism > Xenobiotics biodegradation and metabolism

Reactions:
- epsilon-Caprolactone => 6-Hydroxyhexanoic acid. epsilon-Caprolactone + H2O <=> 6-Hydroxyhexanoic acid (R03751, EC 3.1.1.83). Catalysed by epsilon-lactone hydrolase: RGQ30_05290, RGQ30_22080.
- 5-Carboxy-2-pentenoyl-CoA => (3S)-3-Hydroxyadipyl-CoA. 5-Carboxy-2-pentenoyl-CoA + H2O <=> (3S)-3-Hydroxyadipyl-CoA (R06942, EC 4.2.1.17). Catalysed by enoyl-CoA hydratase: RGQ30_04600, RGQ30_13930; 3-hydroxyacyl-CoA dehydrogenase / enoyl-CoA hydratase / 3-hydroxybutyryl-CoA epimerase: RGQ30_03970.
- (3S)-3-Hydroxyadipyl-CoA => 3-Oxoadipyl-CoA. (3S)-3-Hydroxyadipyl-CoA + NAD+ <=> 3-Oxoadipyl-CoA + NADH + H+ (R06941, EC 1.1.1.35). Catalysed by 3-hydroxyacyl-CoA dehydrogenase / enoyl-CoA hydratase / 3-hydroxybutyryl-CoA epimerase: RGQ30_03970.
- Cyclohexane => Cyclohexanol. Cyclohexane + Oxygen + NADH + H+ <=> Cyclohexanol + NAD+ + H2O (R06945, EC 1.14.15.3). Catalysed by alkane 1-monooxygenase: RGQ30_22150.
